Uracil degradation via oxidative pathway in [Actinomadura] parvosata subsp. kistnae

Class: Pyrimidine metabolism. Proteins placed by automatic annotation (unreviewed entries).

Sub-pathway: malonate and urea from uracil
Step 2 of 3: barbiturase (EC 3.5.2.1). Genes: BKM31_01725 (A0A1U9ZR19)
  barbiturate + H2O = 3-oxo-3-ureidopropanoate [RHEA:18653]
